KBase model GCF_000008665.1: Valine, leucine and isoleucine biosynthesis
Organism: Archaeoglobus fulgidus DSM 4304
8 reactions and 8 genes.
The model file names no subsystems; reactions are grouped by the subsystem or pathway that their identifiers have in BiGG, VMH, KEGG or MetaCyc, so a group may be only a fragment of its pathway.

1. acetyl-CoA:3-methyl-2-oxobutanoate C-acetyltransferase (thioester-hydrolysing, carboxymethyl-forming) (rxn00902_c0), EC 2.3.3.13, 4.1.3.12
   H2O + Acetyl-CoA + 3-Methyl-2-oxobutanoate → CoA + H+ + 2-Isopropylmalate  (cytosol)
   Genes: AF_RS01090 and AF_RS04845
   KEGG R01213

2. 2-Isopropylmalate hydro-lyase (rxn02789_c0), EC 4.2.1.33
   2-Isopropylmalate ⇌ H2O + 2-Isopropylmaleate  (cytosol)
   Genes: (AF_RS03205 and AF_RS08860) or AF_RS09860 or (AF_RS03205 and AF_RS08860 and AF_RS09860)
   KEGG R03968

3. 3-Isopropylmalate hydro-lyase (rxn02811_c0), EC 4.2.1.33
   3-Isopropylmalate ⇌ H2O + 2-Isopropylmaleate  (cytosol)
   Genes: (AF_RS03205 and AF_RS08860) or AF_RS09860 or (AF_RS03205 and AF_RS08860 and AF_RS09860)
   KEGG R04001

4. (S)-2-Aceto-2-hydroxybutanoate:NADP+ oxidoreductase (isomerizing) (rxn03436_c0), EC 1.1.1.86, 5.4.99.3
   2-Aceto-2-hydroxybutanoate ⇌ (R)-3-Hydroxy-3-methyl-2-oxopentanoate  (cytosol)
   Genes: ilvC [AF_RS09970]
   KEGG R05069

5. (R)-2,3-Dihydroxy-3-methylpentanoate:NADP+ oxidoreductase (isomerizing) (rxn03435_c0), EC 1.1.1.86
   NADP + 2,3-Dihydroxy-3-methylvalerate ⇌ NADPH + H+ + (R)-3-Hydroxy-3-methyl-2-oxopentanoate  (cytosol)
   Genes: ilvC [AF_RS09970]
   KEGG R05068

6. 3-Isopropylmalate:NAD+ oxidoreductase (rxn03062_c0), EC 1.1.1.85
   NAD + 3-Isopropylmalate ⇌ NADH + H+ + 2-isopropyl-3-oxosuccinate  (cytosol)
   Genes: AF_RS03200
   KEGG R04426

7. (R)-2,3-Dihydroxy-3-methylpentanoate hydro-lyase (rxn03437_c0), EC 4.2.1.9
   2,3-Dihydroxy-3-methylvalerate → H2O + 3MOP  (cytosol)
   Genes: ilvD [AF_RS05140]
   KEGG R05070

8. (R)-2,3-Dihydroxy-3-methylbutanoate:NADP+ oxidoreductase (isomerizing) (rxn03068_c0), EC 1.1.1.86
   NADP + 2,3-Dihydroxy-isovalerate ⇌ NADPH + H+ + 2-Oxo-3-hydroxyisovalerate  (cytosol)
   Genes: ilvC [AF_RS09970]
   KEGG R04440

Genes: AF_RS01090, AF_RS04845, ilvC, AF_RS03205, AF_RS08860, AF_RS09860, AF_RS03200, ilvD